UDP-alpha-D-glucuronate biosynthesis in Bifidobacterium apri

Class: Nucleotide-sugar biosynthesis. Proteins placed by automatic annotation (unreviewed entries).

Sub-pathway: UDP-alpha-D-glucuronate from UDP-alpha-D-glucose
Step 1 of 1: UDP-glucose 6-dehydrogenase (EC 1.1.1.22). Genes: DSM100238_1250 (A0A6A2VEL8)
  UDP-alpha-D-glucose + 2 NAD(+) + H2O = UDP-alpha-D-glucuronate + 2 NADH + 3 H(+) [RHEA:23596]
